LOC105175742 targets
Sesamum indicum, PlantRegMap

Product: transcription factor TCP2
Method: promoter scan with the factor's binding motif, no further support

Genes with the motif in their promoter (901):
LOC105155181 LOC105155205 LOC105155216 LOC105155274 LOC105155364 LOC105155382 LOC105155417 LOC105155455 LOC105155559 LOC105155575 LOC105155637 LOC105155658 LOC105155668 LOC105155707 LOC105155727 LOC105155912 LOC105155943 LOC105156053 LOC105156071 LOC105156164 LOC105156269 LOC105156286 LOC105156317 LOC105156328 LOC105156407
LOC105156433 LOC105156464 LOC105156470 LOC105156479 LOC105156488 LOC105156572 LOC105156578 LOC105156587 LOC105156595 LOC105156619 LOC105156634 LOC105156637 LOC105156665 LOC105156709 LOC105156719 LOC105156739 LOC105156796 LOC105156817 LOC105156856 LOC105156873 LOC105156910 LOC105156913 LOC105156953 LOC105156989 LOC105157010
LOC105157032 LOC105157082 LOC105157121 LOC105157156 LOC105157158 LOC105157169 LOC105157200 LOC105157232 LOC105157365 LOC105157367 LOC105157380 LOC105157481 LOC105157513 LOC105157552 LOC105157570 LOC105157586 LOC105157613 LOC105157627 LOC105157628 LOC105157757 LOC105157758 LOC105157762 LOC105157799 LOC105157801 LOC105157805
LOC105157820 LOC105157860 LOC105157926 LOC105157927 LOC105158006 LOC105158101 LOC105158107 LOC105158159 LOC105158203 LOC105158239 LOC105158279 LOC105158377 LOC105158383 LOC105158389 LOC105158420 LOC105158440 LOC105158447 LOC105158540 LOC105158662 LOC105158674 LOC105158689 LOC105158699 LOC105158739 LOC105158770 LOC105158789
LOC105158848 LOC105158910 LOC105158942 LOC105158990 LOC105158997 LOC105159104 LOC105159122 LOC105159129 LOC105159150 LOC105159199 LOC105159203 LOC105159211 LOC105159245 LOC105159250 LOC105159254 LOC105159255 LOC105159261 LOC105159292 LOC105159351 LOC105159374 LOC105159389 LOC105159398 LOC105159427 LOC105159428 LOC105159439
LOC105159462 LOC105159472 LOC105159474 LOC105159483 LOC105159497 LOC105159539 LOC105159614 LOC105159652 LOC105159667 LOC105159670 LOC105159694 LOC105159746 LOC105159836 LOC105159858 LOC105159884 LOC105159896 LOC105159910 LOC105159912 LOC105159977 LOC105160017 LOC105160054 LOC105160069 LOC105160082 LOC105160095 LOC105160185
LOC105160221 LOC105160239 LOC105160246 LOC105160253 LOC105160272 LOC105160299 LOC105160304 LOC105160309 LOC105160346 LOC105160382 LOC105160386 LOC105160405 LOC105160408 LOC105160429 LOC105160484 LOC105160496 LOC105160518 LOC105160536 LOC105160548 LOC105160549 LOC105160559 LOC105160577 LOC105160744 LOC105160794 LOC105160810
LOC105160842 LOC105160886 LOC105160911 LOC105160912 LOC105160924 LOC105160931 LOC105161019 LOC105161062 LOC105161068 LOC105161086 LOC105161120 LOC105161150 LOC105161229 LOC105161266 LOC105161267 LOC105161272 LOC105161354 LOC105161359 LOC105161362 LOC105161372 LOC105161387 LOC105161419 LOC105161437 LOC105161444 LOC105161456
LOC105161475 LOC105161480 LOC105161518 LOC105161567 LOC105161576 LOC105161579 LOC105161661 LOC105161698 LOC105161733 LOC105161759 LOC105161772 LOC105161775 LOC105161792 LOC105161841 LOC105161886 LOC105161909 LOC105161928 LOC105161941 LOC105161945 LOC105161960 LOC105161962 LOC105161984 LOC105161989 LOC105162010 LOC105162083
LOC105162158 LOC105162228 LOC105162244 LOC105162249 LOC105162273 LOC105162278 LOC105162284 LOC105162336 LOC105162389 LOC105162410 LOC105162413 LOC105162464 LOC105162465 LOC105162488 LOC105162570 LOC105162572 LOC105162593 LOC105162594 LOC105162604 LOC105162685 LOC105162709 LOC105162756 LOC105162767 LOC105162817 LOC105162827
LOC105162930 LOC105162973 LOC105162981 LOC105163021 LOC105163024 LOC105163054 LOC105163056 LOC105163061 LOC105163062 LOC105163076 LOC105163089 LOC105163137 LOC105163184 LOC105163207 LOC105163230 LOC105163255 LOC105163304 LOC105163379 LOC105163386 LOC105163413 LOC105163444 LOC105163507 LOC105163516 LOC105163518 LOC105163531
LOC105163532 LOC105163570 LOC105163581 LOC105163587 LOC105163625 LOC105163712 LOC105163808 LOC105163857 LOC105163885 LOC105163899 LOC105163945 LOC105163963 LOC105163964 LOC105163979 LOC105164039 LOC105164055 LOC105164094 LOC105164142 LOC105164205 LOC105164219 LOC105164273 LOC105164276 LOC105164395 LOC105164411 LOC105164414
LOC105164430 LOC105164460 LOC105164467 LOC105164492 LOC105164495 LOC105164509 LOC105164510 LOC105164581 LOC105164594 LOC105164631 LOC105164673 LOC105164752 LOC105164757 LOC105164797 LOC105164829 LOC105164850 LOC105164869 LOC105164870 LOC105164942 LOC105165037 LOC105165061 LOC105165089 LOC105165092 LOC105165130 LOC105165131
LOC105165181 LOC105165207 LOC105165208 LOC105165238 LOC105165247 LOC105165253 LOC105165262 LOC105165286 LOC105165307 LOC105165309 LOC105165311 LOC105165376 LOC105165381 LOC105165459 LOC105165527 LOC105165599 LOC105165629 LOC105165686 LOC105165693 LOC105165710 LOC105165714 LOC105165726 LOC105165761 LOC105165765 LOC105165794
LOC105165810 LOC105165826 LOC105165831 LOC105165843 LOC105165889 LOC105165891 LOC105165904 LOC105165939 LOC105165962 LOC105165963 LOC105166016 LOC105166028 LOC105166031 LOC105166051 LOC105166058 LOC105166071 LOC105166113 LOC105166134 LOC105166175 LOC105166178 LOC105166237 LOC105166252 LOC105166302 LOC105166323 LOC105166349
LOC105166352 LOC105166359 LOC105166398 LOC105166448 LOC105166475 LOC105166542 LOC105166666 LOC105166695 LOC105166707 LOC105166717 LOC105166732 LOC105166764 LOC105166771 LOC105166810 LOC105166821 LOC105166914 LOC105166920 LOC105166968 LOC105167003 LOC105167029 LOC105167053 LOC105167064 LOC105167077 LOC105167134 LOC105167135
LOC105167191 LOC105167198 LOC105167219 LOC105167221 LOC105167229 LOC105167255 LOC105167287 LOC105167290 LOC105167300 LOC105167306 LOC105167312 LOC105167368 LOC105167416 LOC105167418 LOC105167436 LOC105167439 LOC105167468 LOC105167486 LOC105167487 LOC105167657 LOC105167672 LOC105167683 LOC105167707 LOC105167711 LOC105167723
LOC105167813 LOC105167824 LOC105167840 LOC105167850 LOC105167889 LOC105167897 LOC105167898 LOC105167899 LOC105167908 LOC105167945 LOC105167983 LOC105167999 LOC105168014 LOC105168040 LOC105168232 LOC105168367 LOC105168461 LOC105168496 LOC105168502 LOC105168515 LOC105168521 LOC105168613 LOC105168618 LOC105168776 LOC105168807
LOC105168821 LOC105168825 LOC105168868 LOC105168869 LOC105168945 LOC105168955 LOC105168999 LOC105169036 LOC105169054 LOC105169071 LOC105169121 LOC105169144 LOC105169146 LOC105169150 LOC105169161 LOC105169162 LOC105169252 LOC105169274 LOC105169314 LOC105169315 LOC105169339 LOC105169343 LOC105169352 LOC105169386 LOC105169415
LOC105169491 LOC105169496 LOC105169500 LOC105169516 LOC105169520 LOC105169526 LOC105169531 LOC105169533 LOC105169579 LOC105169585 LOC105169598 LOC105169612 LOC105169621 LOC105169633 LOC105169649 LOC105169657 LOC105169677 LOC105169686 LOC105169703 LOC105169717 LOC105169741 LOC105169742 LOC105169752 LOC105169767 LOC105169777
LOC105169791 LOC105169794 LOC105169808 LOC105169809 LOC105169829 LOC105169844 LOC105169902 LOC105169925 LOC105169996 LOC105170022 LOC105170035 LOC105170051 LOC105170053 LOC105170106 LOC105170157 LOC105170218 LOC105170220 LOC105170233 LOC105170275 LOC105170277 LOC105170313 LOC105170336 LOC105170431 LOC105170467 LOC105170487
LOC105170493 LOC105170522 LOC105170541 LOC105170552 LOC105170554 LOC105170590 LOC105170592 LOC105170613 LOC105170614 LOC105170685 LOC105170693 LOC105170890 LOC105170896 LOC105170905 LOC105170937 LOC105170970 LOC105170997 LOC105170998 LOC105171001 LOC105171019 LOC105171048 LOC105171058 LOC105171100 LOC105171132 LOC105171163
LOC105171175 LOC105171238 LOC105171268 LOC105171291 LOC105171300 LOC105171358 LOC105171389 LOC105171473 LOC105171525 LOC105171547 LOC105171564 LOC105171565 LOC105171579 LOC105171657 LOC105171669 LOC105171685 LOC105171695 LOC105171764 LOC105171807 LOC105171819 LOC105171823 LOC105171998 LOC105172127 LOC105172171 LOC105172266
LOC105172268 LOC105172300 LOC105172429 LOC105172513 LOC105172544 LOC105172560 LOC105172605 LOC105172676 LOC105172696 LOC105172707 LOC105172710 LOC105172712 LOC105172713 LOC105172717 LOC105172720 LOC105172725 LOC105172735 LOC105172742 LOC105172746 LOC105172776 LOC105172781 LOC105172797 LOC105172856 LOC105172886 LOC105172905
LOC105172919 LOC105172952 LOC105172954 LOC105172955 LOC105172997 LOC105173000 LOC105173025 LOC105173034 LOC105173035 LOC105173040 LOC105173047 LOC105173057 LOC105173070 LOC105173071 LOC105173144 LOC105173159 LOC105173160 LOC105173168 LOC105173223 LOC105173228 LOC105173264 LOC105173296 LOC105173307 LOC105173360 LOC105173367
LOC105173377 LOC105173402 LOC105173433 LOC105173441 LOC105173450 LOC105173464 LOC105173478 LOC105173544 LOC105173611 LOC105173643 LOC105173650 LOC105173653 LOC105173663 LOC105173723 LOC105173741 LOC105173749 LOC105173750 LOC105173756 LOC105173869 LOC105173924 LOC105173938 LOC105174020 LOC105174027 LOC105174061 LOC105174075
LOC105174120 LOC105174122 LOC105174163 LOC105174174 LOC105174252 LOC105174293 LOC105174346 LOC105174374 LOC105174389 LOC105174401 LOC105174416 LOC105174502 LOC105174509 LOC105174512 LOC105174515 LOC105174518 LOC105174536 LOC105174560 LOC105174577 LOC105174588 LOC105174617 LOC105174670 LOC105174707 LOC105174723 LOC105174776
LOC105174851 LOC105174873 LOC105174896 LOC105174940 LOC105174943 LOC105174944 LOC105174952 LOC105175003 LOC105175010 LOC105175038 LOC105175039 LOC105175112 LOC105175114 LOC105175116 LOC105175147 LOC105175170 LOC105175174 LOC105175214 LOC105175244 LOC105175251 LOC105175259 LOC105175264 LOC105175281 LOC105175295 LOC105175328
LOC105175329 LOC105175408 LOC105175475 LOC105175478 LOC105175504 LOC105175507 LOC105175510 LOC105175533 LOC105175536 LOC105175543 LOC105175547 LOC105175553 LOC105175559 LOC105175567 LOC105175568 LOC105175653 LOC105175666 LOC105175669 LOC105175715 LOC105175722 LOC105175751 LOC105175758 LOC105175765 LOC105175789 LOC105175810
LOC105175813 LOC105175832 LOC105175885 LOC105175896 LOC105175898 LOC105175901 LOC105176011 LOC105176050 LOC105176086 LOC105176108 LOC105176113 LOC105176164 LOC105176179 LOC105176200 LOC105176211 LOC105176253 LOC105176257 LOC105176272 LOC105176281 LOC105176285 LOC105176307 LOC105176308 LOC105176340 LOC105176359 LOC105176450
LOC105176453 LOC105176463 LOC105176478 LOC105176487 LOC105176497 LOC105176511 LOC105176519 LOC105176530 LOC105176539 LOC105176541 LOC105176608 LOC105176620 LOC105176635 LOC105176657 LOC105176680 LOC105176824 LOC105176925 LOC105176969 LOC105176977 LOC105177026 LOC105177088 LOC105177124 LOC105177131 LOC105177135 LOC105177139
LOC105177161 LOC105177241 LOC105177251 LOC105177271 LOC105177291 LOC105177435 LOC105177479 LOC105177482 LOC105177536 LOC105177561 LOC105177566 LOC105177631 LOC105177636 LOC105177652 LOC105177667 LOC105177706 LOC105177732 LOC105177742 LOC105177743 LOC105177759 LOC105177767 LOC105177788 LOC105177794 LOC105177798 LOC105177800
LOC105177809 LOC105177828 LOC105177844 LOC105177864 LOC105177899 LOC105177905 LOC105177936 LOC105177947 LOC105177979 LOC105177994 LOC105178075 LOC105178096 LOC105178097 LOC105178140 LOC105178142 LOC105178220 LOC105178299 LOC105178300 LOC105178342 LOC105178372 LOC105178392 LOC105178442 LOC105178488 LOC105178499 LOC105178533
LOC105178583 LOC105178675 LOC105178718 LOC105178719 LOC105178762 LOC105178772 LOC105178802 LOC105178809 LOC105178815 LOC105178849 LOC105178861 LOC105178870 LOC105178888 LOC105178907 LOC105178964 LOC105178988 LOC105178989 LOC105178998 LOC105179054 LOC105179074 LOC105179081 LOC105179099 LOC105179205 LOC105179206 LOC105179226
LOC105179348 LOC105179361 LOC105179376 LOC105179423 LOC105179428 LOC105179459 LOC105179477 LOC105179479 LOC105179493 LOC105179499 LOC105179524 LOC105179533 LOC105179552 LOC105179580 LOC105179662 LOC105179696 LOC105179707 LOC105179730 LOC105179740 LOC105179775 LOC105179776 LOC105179807 LOC105179818 LOC105179874 LOC105179936
LOC105179946 LOC105179953 LOC105180047 LOC105180069 LOC105180111 LOC105180123 LOC105180126 LOC105180277 LOC105180282 LOC105180311 LOC105180312 LOC105180322 LOC105180337 LOC105180344 LOC105180354 LOC105180373 TRNAC-GCA TRNAF-GAA TRNAI-AAU TRNAK-UUU TRNAL-AAG TRNAL-CAA TRNAN-GUU TRNAP-AGG TRNAS-GCU
TRNAW-CCA
